A KEGG organism pathway
Organism: Dermochelys coriacea (leatherback sea turtle) (Eukaryotes > Animals > Reptiles > Testudines)
Genes are placed on KEGG's reference pathway by orthology. The organism may not use every step.

Genes
* HSPA8 (119846639): heat shock cognate 71 kDa protein [K03283]
* 119847633: heat shock cognate 71 kDa protein-like isoform X1 [K03283]
* 119847862: heat shock 70 kDa protein 1A-like [K03283]
* SNW1 (119856713): SNW domain-containing protein 1 [K06063]
* PPIE (119845512): peptidyl-prolyl cis-trans isomerase E isoform X2 [K09564; EC 5.2.1.8]
* PPIH (119845019): peptidyl-prolyl cis-trans isomerase H [K09567; EC 5.2.1.8]
* PRPF19 (119857043): pre-mRNA-processing factor 19 [K10599; EC 2.3.2.27]
* SNRPB (119841879): small nuclear ribonucleoprotein B and B' [K11086]
* SNRPD1 (119851584): small nuclear ribonucleoprotein D1 [K11087]
* SNRPD3 (119843540): small nuclear ribonucleoprotein D3 [K11088]
* SNRPA (119847307): U1 small nuclear ribonucleoprotein A [K11091]
* SNRPA1 (119862835): U2 small nuclear ribonucleoprotein A' [K11092]
* SNRNP70 (119847360): U1 small nuclear ribonucleoprotein 70kDa [K11093]
* SNRPB2 (119852753): U2 small nuclear ribonucleoprotein B'' [K11094]
* SNRPC (119846222): U1 small nuclear ribonucleoprotein C [K11095]
* SNRPD2 (119847128): small nuclear ribonucleoprotein D2 [K11096]
* SNRPE (119846378): small nuclear ribonucleoprotein E [K11097]
* 119845776: small nuclear ribonucleoprotein F-like [K11098]
* SNRPG (119848753): small nuclear ribonucleoprotein G [K11099]
* SART1 (119858266): U4\/U6.U5 tri-snRNP-associated protein 1 isoform X1 [K11984]
* LSM2 (119843152): U6 snRNA-associated Sm-like protein LSm2 [K12621]
* LSM3 (119858505): U6 snRNA-associated Sm-like protein LSm3 [K12622]
* LSM4 (119848349): U6 snRNA-associated Sm-like protein LSm4 [K12623]
* LSM5 (119852044): U6 snRNA-associated Sm-like protein LSm5 [K12624]
* LSM6 (119855119): U6 snRNA-associated Sm-like protein LSm6 [K12625]
* LSM7 (119848178): U6 snRNA-associated Sm-like protein LSm7 [K12626]
* LSM8 (119845918): U6 snRNA-associated Sm-like protein LSm8 [K12627]
* PRPF4 (119844172): U4/U6 small nuclear ribonucleoprotein PRP4 [K12662]
* PPIL1 (119846498): peptidyl-prolyl cis-trans isomerase-like 1 [K12733; EC 5.2.1.8]
* HNRNPA1 (119845626): heterogeneous nuclear ribonucleoprotein A1/A3 [K12741]
* HNRNPA3 (119863311): heterogeneous nuclear ribonucleoprotein A1/A3 [K12741]
* DDX46 (119859840): probable ATP-dependent RNA helicase DDX46 isoform X1 [K12811; EC 5.6.2.7]
* DDX39B (119842573): spliceosome RNA helicase DDX39B isoform X2 [K12812; EC 5.6.2.7]
* DHX16 (119842778): pre-mRNA-splicing factor ATP-dependent RNA helicase DHX16 isoform X2 [K12813; EC 5.6.2.6]
* DHX38 (119840973): pre-mRNA-splicing factor ATP-dependent RNA helicase PRP16 isoform X2 [K12815; EC 5.6.2.6]
* CDC40 (119853114): pre-mRNA-processing factor 17 [K12816]
* PRPF18 (119848171): pre-mRNA-splicing factor 18 [K12817]
* DHX8 (119849019): ATP-dependent RNA helicase DHX8 [K12818; EC 5.6.2.6]
* SLU7 (119860064): pre-mRNA-processing factor SLU7 [K12819]
* DHX15 (119854354): pre-mRNA-splicing factor ATP-dependent RNA helicase DHX15 [K12820; EC 5.6.2.6]
* PRPF40B (119845714): pre-mRNA-processing factor 40 [K12821]
* PRPF40A (119863285): pre-mRNA-processing factor 40 [K12821]
* RBM25 (119858020): RNA-binding protein 25 [K12822]
* DDX5 (119842964): probable ATP-dependent RNA helicase DDX5 isoform X5 [K12823; EC 5.6.2.7]
* TCERG1 (119859776): transcription elongation regulator 1 [K12824]
* SF3A1 (119843629): splicing factor 3A subunit 1 [K12825]
* SF3A2 (119848476): splicing factor 3A subunit 2 [K12826]
* SF3A3 (119845495): splicing factor 3A subunit 3 [K12827]
* 119840926: splicing factor 3B subunit 1 isoform X1 [K12828]
* SF3B2 (119859438): splicing factor 3B subunit 2 [K12829]
* SF3B3 (119841316): splicing factor 3B subunit 3 [K12830]
* SF3B4 (119848021): splicing factor 3B subunit 4 [K12831]
* SF3B5 (119853396): splicing factor 3B subunit 5 [K12832]
* SF3B6 (119853836): pre-mRNA branch site protein p14 [K12833]
* PHF5A (119849683): PHD finger-like domain-containing protein 5A [K12834]
* DDX42 (119848968): ATP-dependent RNA helicase DDX42 isoform X2 [K12835; EC 5.6.2.7]
* U2AF1L4 (119847777): splicing factor U2AF 35 kDa subunit [K12836]
* U2AF1 (119856643): splicing factor U2AF 35 kDa subunit [K12836]
* U2AF2 (119846905): splicing factor U2AF 65 kDa subunit [K12837]
* PUF60 (119851525): poly(U)-binding-splicing factor PUF60 [K12838]
* SMNDC1 (119859466): survival of motor neuron-related-splicing factor 30 [K12839]
* RBM17 (119859974): splicing factor 45 [K12840]
* CHERP (119848199): calcium homeostasis endoplasmic reticulum protein [K12841]
* U2SURP (119860945): U2-associated protein SR140 [K12842]
* PRPF3 (119847856): U4/U6 small nuclear ribonucleoprotein PRP3 [K12843]
* PRPF31 (119847137): U4/U6 small nuclear ribonucleoprotein PRP31 [K12844]
* SNU13 (119848549): NHP2-like protein 1 [K12845]
* SNRNP27 (119848616): U4/U6.U5 tri-snRNP-associated protein 3 [K12846]
* USP39 (119848701): U4/U6.U5 tri-snRNP-associated protein 2 [K12847]
* ZMAT2 (119859735): U4/U6.U5 tri-snRNP component SNU23 [K12848]
* PRPF38A (119860545): pre-mRNA-splicing factor 38A [K12849]
* PRPF38B (119859753): pre-mRNA-splicing factor 38B [K12850]
* EFTUD2 (119848899): 116 kDa U5 small nuclear ribonucleoprotein component [K12852]
* SNRNP200 (119848597): U5 small nuclear ribonucleoprotein 200 kDa helicase [K12854; EC 5.6.2.6]
* PRPF6 (119841842): pre-mRNA-processing factor 6 [K12855]
* PRPF8 (119844477): pre-mRNA-processing factor 8 [K12856]
* SNRNP40 (119845334): Prp8 binding protein [K12857]
* DDX23 (119845759): probable ATP-dependent RNA helicase DDX23 isoform X1 [K12858; EC 5.6.2.7]
* TXNL4A (119852021): U5 snRNP protein, DIM1 family [K12859]
* CDC5L (119853833): pre-mRNA-splicing factor CDC5/CEF1 [K12860]
* BCAS2 (119846440): pre-mRNA-splicing factor SPF27 [K12861]
* PLRG1 (119854699): pleiotropic regulator 1 [K12862]
* CWC15 (119850585): protein CWC15 [K12863]
* CTNNBL1 (119841788): beta-catenin-like protein 1 [K12864]
* PQBP1 (119847164): polyglutamine-binding protein 1 [K12865]
* WBP11 (119863840): WW domain-binding protein 11 [K12866]
* XAB2 (119845800): pre-mRNA-splicing factor SYF1 [K12867]
* SYF2 (119845368): pre-mRNA-splicing factor SYF2 [K12868]
* CRNKL1 (119852816): crooked neck-like protein 1 [K12869]
* ISY1 (119859288): pre-mRNA-splicing factor ISY1 [K12870]
* CCDC12 (119851675): coiled-coil domain-containing protein 12 [K12871]
* RBM22 (119860598): pre-mRNA-splicing factor RBM22/SLT11 [K12872]
* BUD31 (119862146): bud site selection protein 31 [K12873]
* AQR (119857325): intron-binding protein aquarius [K12874]
* ACIN1 (119841752): apoptotic chromatin condensation inducer in the nucleus [K12875]
* RBM8A (119847782): RNA-binding protein 8A [K12876]
* MAGOH (119860776): protein mago nashi [K12877]
* THOC1 (119850803): THO complex subunit 1 [K12878]
* THOC2 (119861043): THO complex subunit 2 [K12879]
* THOC3 (119860173): THO complex subunit 3 [K12880]
* ALYREF (119843142): THO complex subunit 4 [K12881]
* NCBP1 (119855793): nuclear cap-binding protein subunit 1 [K12882]
* 119861198: nuclear cap-binding protein subunit 2 [K12883]
* NCBP2 (119861674): nuclear cap-binding protein subunit 2 [K12883]
* RBMX (119861765): heterogeneous nuclear ribonucleoprotein G [K12885]
* HNRNPK (119856410): heterogeneous nuclear ribonucleoprotein K [K12886]
* HNRNPM (119848532): heterogeneous nuclear ribonucleoprotein M [K12887]
* HNRNPU (119852885): heterogeneous nuclear ribonucleoprotein U [K12888]
* SRSF1 (119844591): LOW QUALITY PROTEIN: serine/arginine-rich splicing factor 1 [K12890]
* SRSF2 (119842453): serine/arginine-rich splicing factor 2 [K12891]
* SRSF3 (119846254): serine/arginine-rich splicing factor 3 [K12892]
* SRSF6 (119842234): serine/arginine-rich splicing factor 6 [K12893]
* SRSF4 (119845328): serine/arginine-rich splicing factor 4 isoform X1 [K12893]
* SRSF5 (119856595): serine/arginine-rich splicing factor 5 [K12893]
* 119857971: serine/arginine-rich splicing factor 4/5/6 [K12893]
* 119852574: serine/arginine-rich splicing factor 7 [K12896]
* 119853559: serine/arginine-rich splicing factor 7 [K12896]
* TRA2A (119850397): transformer-2 protein [K12897]
* TRA2B (119861196): transformer-2 protein [K12897]
* SRSF10 (119845309): serine/arginine-rich splicing factor 10 [K12900]
* EIF4A3 (119852499): eukaryotic initiation factor 4A-III [K13025; EC 5.6.2.7]
* SF1 (119858566): splicing factor 1 [K13095]
* FUS (119856520): RNA-binding protein FUS [K13098]
* GPKOW (119846986): G patch domain and KOW motifs-containing protein [K13101]
* BUD13 (119846705): pre-mRNA-splicing factor CWC26 [K13106]
* RBMX2 (119861805): RNA-binding motif protein, X-linked 2 [K13107]
* SNIP1 (119845450): smad nuclear-interacting protein 1 [K13108]
* THOC5 (119843644): THO complex subunit 5 [K13174]
* THOC6 (119856752): THO complex subunit 6 [K13175]
* THOC7 (119859182): THO complex subunit 7 [K13176]
* 119852358: U1 spliceosomal RNA [K14276]
* 119847536: U2 spliceosomal RNA [K14277]
* 119854104: U2 spliceosomal RNA [K14277]
* 119854108: U2 spliceosomal RNA [K14277]
* 119859575: U2 spliceosomal RNA [K14277]
* 119854111: U5 spliceosomal RNA [K14279]
* 119860844: U5 spliceosomal RNA [K14279]
* 119843414: U6 spliceosomal RNA [K14280]
* 119850277: U6 spliceosomal RNA [K14280]
* 119856450: U6 spliceosomal RNA [K14280]
* CASC3 (119848871): protein CASC3 [K14323]
* SRSF9 (119843917): serine/arginine-rich splicing factor 9 [K21123]
* CWC25 (119849131): pre-mRNA-splicing factor CWC25 [K28450]
* YJU2 (119848397): splicing factor YJU2 [K28527]

This pathway is Spliceosome - Dermochelys coriacea (leatherback sea turtle).
KEGG pathway dcc03040
Class: Genetic Information Processing > Transcription
